Hydrogen sulfide biosynthesis in Nonomuraea longispora

Class: Sulfur metabolism. Proteins placed by automatic annotation (unreviewed entries).

Sub-pathway: sulfite from sulfate
Step 1 of 3: sulfate adenylyltransferase (EC 2.7.7.4). Genes: cysN (E1267_33155, A0A4R4MXG7)
  sulfate + ATP + H(+) = adenosine 5'-phosphosulfate + diphosphate [RHEA:18133]
Step 2 of 3: adenylyl-sulfate kinase (EC 2.7.1.25). Genes: cysC (E1267_01355, A0A4V6P9Z1)
  adenosine 5'-phosphosulfate + ATP = 3'-phosphoadenylyl sulfate + ADP + H(+) [RHEA:24152]
